DNA replication in Bifidobacterium minimum

Class: Genetic information processing. Proteins placed by automatic annotation (unreviewed entries).

Member: ribonucleoside-diphosphate reductase (EC 1.17.4.1). Genes: BMIN_1340 (A0A087BSS3), BMIN_1341 (A0A087BSS4)
  a 2'-deoxyribonucleoside 5'-diphosphate + [thioredoxin]-disulfide + H2O = a ribonucleoside 5'-diphosphate + [thioredoxin]-dithiol [RHEA:23252]
